Ligand: MUC7
Organism: Pan troglodytes

Receptors in cell-cell communication lists:
1. SELL (L-selectin): listed by ConnectomeDB2025; inferred from the human pair; PMID 9538010